superpathway of lysine, threonine and methionine biosynthesis I

Organism: Streptococcus pneumoniae TIGR4
Source: SPNE170187Cyc 17.0 (computationally predicted pathway/genome database)

Steps:
[methionine biosynthesis I]
1. L-homoserine + succinyl-CoA => O-succinyl-L-homoserine + coenzyme A (EC 2.3.1.46; HOMSUCTRAN-RXN)
   enzyme: homoserine O-succinyltransferase, encoded by SP_1576; located in cytoplasm
2. L-cysteine + O-succinyl-L-homoserine => H+ + succinate + L-cystathionine (EC 2.5.1.48; O-SUCCHOMOSERLYASE-RXN)
   enzyme: cystathionine gamma-synthase, encoded by SP_1525; located in cytoplasm
3. L-cystathionine + H2O => H+ + ammonia + pyruvate + L-homocysteine (EC 4.4.1.8; CYSTATHIONINE-BETA-LYASE-RXN)
   enzyme: cystathionine-β-lyase, encoded by SP_1525; located in cytoplasm; evidence: computational, PMID 15189570
4. L-homocysteine + 5-methyl-tetrahydrofolate => L-methionine + tetrahydrofolate (EC 2.1.1.13; HOMOCYSMETB12-RXN)
   no enzyme is linked to this step in the database
5. 4 H+ + 5-methyltetrahydropteroyltri-L-glutamate + L-homocysteine => tetrahydropteroyl tri-L-glutamate + L-methionine (EC 2.1.1.14; HOMOCYSMET-RXN)
   enzyme: 5-methyltetrahydropteroyltriglutamate--homocysteine S-methyltransferase, encoded by SP_0585; located in cytoplasm
   follows step 3
[lysine biosynthesis I]
6. L-aspartate + ATP => L-aspartyl-4-phosphate + ADP (EC 2.7.2.4; ASPARTATEKIN-RXN)
   enzyme: aspartate kinase, encoded by SP_0413; located in cytoplasm
7. L-aspartyl-4-phosphate + NADPH + H+ => L-aspartate-semialdehyde + phosphate + NADP+ (EC 1.2.1.11; ASPARTATE-SEMIALDEHYDE-DEHYDROGENASE-RXN)
   enzyme: aspartate-semialdehyde dehydrogenase, encoded by SP_1013; located in cytoplasm
8. pyruvate + L-aspartate-semialdehyde => (4S)-4-hydroxy-2,3,4,5-tetrahydro-(2S)-dipicolinate + H2O + H+ (EC 4.3.3.7; DIHYDRODIPICSYN-RXN)
   enzyme: dihydrodipicolinate synthase, encoded by dapA (SP_1014); located in cytoplasm
9. (4S)-4-hydroxy-2,3,4,5-tetrahydro-(2S)-dipicolinate + NADPH + H+ => (S)-2,3,4,5-tetrahydrodipicolinate + NADP+ + H2O (EC 1.17.1.8; RXN-14014)
   enzyme: dihydrodipicolinate reductase, encoded by SP_1555; located in cytoplasm
10. H2O + (S)-2,3,4,5-tetrahydrodipicolinate + succinyl-CoA => N-succinyl-2-amino-6-ketopimelate + coenzyme A (EC 2.3.1.117; TETHYDPICSUCC-RXN)
   enzyme: 2,3,4,5-tetrahydropyridine-2,6-carboxylate N-succinyltransferase, encoded by SP_2097; located in cytoplasm
11. L-glutamate + N-succinyl-2-amino-6-ketopimelate => 2-oxoglutarate + N-succinyl-L,L-2,6-diaminopimelate (EC 2.6.1.17; SUCCINYLDIAMINOPIMTRANS-RXN)
   enzyme: N-succinyldiaminopimelate-aminotransferase, encoded by SP_0035; located in cytoplasm; evidence: computational, PMID 15189570
12. H2O + N-succinyl-L,L-2,6-diaminopimelate => L,L-diaminopimelate + succinate (EC 3.5.1.18; SUCCDIAMINOPIMDESUCC-RXN)
   no enzyme is linked to this step in the database
13. L,L-diaminopimelate => meso-diaminopimelate (EC 5.1.1.7; DIAMINOPIMEPIM-RXN)
   no enzyme is linked to this step in the database
14. H+ + meso-diaminopimelate => CO2 + L-lysine (EC 4.1.1.20; DIAMINOPIMDECARB-RXN)
   enzyme: diaminopimelate decarboxylase, encoded by SP_1978; located in cytoplasm

Genes (10): SP_1576, SP_1525, SP_0585, SP_0413, SP_1013, dapA, SP_1555, SP_2097, SP_0035, SP_1978

Identifier: P4-PWY
Synonyms: superpathway of lysine, threonine, and methionine biosynthesis
Pathway class: Amino Acids Biosynthesis
Part of: aspartate superpathway
Sub-pathways: methionine biosynthesis I; lysine biosynthesis I
Linked pathways: L-cysteine -> cysteine biosynthesis I
Evidence: computational
